Starch and sucrose metabolism - Acetoanaerobium sticklandii
KEGG pathway cst00500
Organism: Acetoanaerobium sticklandii (Prokaryotes > Bacteria > Clostridia > Acetoanaerobium)
Projected from a reference pathway through KEGG orthologs, so not all of it need apply to this organism.
Class: Metabolism > Carbohydrate metabolism

[Glycogen biosynthesis, glucose-1P => glycogen/starch (module M00854, complete in this genome)]
1. D-Glucose 1-phosphate => UDP-glucose. UTP + D-Glucose 1-phosphate <=> Diphosphate + UDP-glucose (R00289, EC 2.7.7.9). Catalysed by UTP--glucose-1-phosphate uridylyltransferase: galU (CLOST_0460).
2. UDP-glucose => Amylose. Reaction R00292. No gene is listed for this step.
3. From the substrate of step 1: D-Glucose 1-phosphate => ADP-glucose. ATP + D-Glucose 1-phosphate <=> Diphosphate + ADP-glucose (R00948, EC 2.7.7.27). Catalysed by glucose-1-phosphate adenylyltransferase: glgC (CLOST_0967), glgD (CLOST_0968).
4. ADP-glucose => Amylose. ADP-glucose + Amylose <=> ADP + Amylose (R02421, EC 2.4.1.21). Catalysed by starch synthase: glgA (CLOST_0969).
5. Amylose <=> Starch (R02110, EC 2.4.1.18). Catalysed by 1,4-alpha-glucan branching enzyme: GLC (CLOST_1027).

[Glycogen degradation, glycogen => glucose-6P (module M00855, partly present)]
1. Starch => D-Glucose 1-phosphate. Starch + Orthophosphate <=> Amylose + D-Glucose 1-phosphate (R02111, EC 2.4.1.1). Catalysed by glycogen phosphorylase: glgP (CLOST_0970), malP (CLOST_1217); 4-alpha-glucanotransferase: malQ (CLOST_1215).
2. D-Glucose 1-phosphate <=> D-Glucose 6-phosphate (R08639, EC 5.4.2.2). Catalysed by phosphoglucomutase: CLOST_1665.

[Further reactions]
D-Glucose => D-Glucose 6-phosphate. ATP + D-Glucose <=> ADP + D-Glucose 6-phosphate (R00299, EC 2.7.1.2). Catalysed by glucokinase: glcK (CLOST_0549).
D-Glucose 6-phosphate <=> D-Fructose 6-phosphate (R00771, EC 5.3.1.9). Catalysed by glucose-6-phosphate isomerase: pgi (CLOST_0601).
Starch <=> Dextrin + Maltose (R02112, EC 3.2.1.1, 3.2.1.133). Catalysed by alpha-amylase: amyA (CLOST_0052), CLOST_0174; cyclomaltodextrinase / maltogenic alpha-amylase / neopullulanase: CLOST_0971.
Maltose => D-Glucose + Amylose. Amylose + n D-Glucose <=> n Maltose (R05196, EC 2.4.1.25). Catalysed by 4-alpha-glucanotransferase: malQ.
Cyclomaltodextrin => Maltodextrin. Cyclomaltodextrin + H2O <=> Maltodextrin (R03122, EC 3.2.1.54). Catalysed by cyclomaltodextrinase / maltogenic alpha-amylase / neopullulanase: CLOST_0971.
Maltodextrin => Maltose. Maltodextrin + H2O <=> Maltose (R11262, EC 3.2.1.1, 3.2.1.133). Catalysed by alpha-amylase: amyA, CLOST_0174; cyclomaltodextrinase / maltogenic alpha-amylase / neopullulanase: CLOST_0971.

[Compounds on the reference map, across all species]
UDP-glucose; D-Glucose; D-Fructose 6-phosphate; Sucrose; D-Glucose 6-phosphate; D-Fructose; D-Glucose 1-phosphate; Cellobiose; Maltose; Isomaltose; Starch; Dextran; GDP-glucose; ADP-glucose; CDP-glucose; beta-D-Glucose 1-phosphate; alpha,alpha'-Trehalose 6-phosphate; Amylose; Dextrin; Cellulose; beta-D-Glucoside; 1,3-beta-D-Glucan; Cyclomaltodextrin; alpha,alpha-Trehalose; alpha-D-Glucose 1,6-bisphosphate; Levanbiose; Cellodextrin; Maltodextrin; Sucrose 6'-phosphate; Maltose 6'-phosphate; (2,1-beta-D-Fructosyl)n; 6-Phospho-beta-D-glucosyl-(1,4)-D-glucose; 3-Ketosucrose; Levan; 1-alpha-D-[(1->4)-alpha-D-Glucosyl](n-1)-alpha-D-glucopyranoside; Sucrose 6-phosphate; alpha-Maltose 1-phosphate

[Modules complete in this genome]
Glycogen biosynthesis, glucose-1P => glycogen/starch (M00854)

[Related pathways]
Glycolysis / Gluconeogenesis; Amino sugar and nucleotide sugar metabolism
